# Chromatin organisation > nucleosome remodeling > INO80 chromatin remodeling complex > component IES2

Organism: Calamus simplicifolius
Source: MapMan bin assignment (PLAZA 5.0)

Genes assigned to this bin (3):
- CALSI_Maker00017674
- CALSI_Maker00004886
- CALSI_Maker00002087

Identifier: 12.4.3.5
Parent bin: Chromatin organisation > nucleosome remodeling > INO80 chromatin remodeling complex
